Biotin biosynthesis in Herbaspirillum aquaticum

Class: Cofactor biosynthesis. Proteins placed by automatic annotation (unreviewed entries).

Sub-pathway: 7,8-diaminononanoate from 8-amino-7-oxononanoate (SAM route)
Step 1 of 1: adenosylmethionine--8-amino-7-oxononanoate transaminase (EC 2.6.1.62). Genes: bioA (CEJ45_07015, A0A225T0W9)
  (8S)-8-amino-7-oxononanoate + S-adenosyl-L-methionine = S-adenosyl-4-methylsulfanyl-2-oxobutanoate + (7R,8S)-7,8-diammoniononanoate [RHEA:16861]

Sub-pathway: biotin from 7,8-diaminononanoate
Step 1 of 2: dethiobiotin synthase (EC 6.3.3.3). Genes: bioD (CEJ45_07010, A0A225SWH0)
  (7R,8S)-7,8-diammoniononanoate + CO2 + ATP = (4R,5S)-dethiobiotin + ADP + phosphate + 3 H(+) [RHEA:15805]
Step 2 of 2: biotin synthase (EC 2.8.1.6). Genes: bioB (CEJ45_07030, A0A225SWH5)
  (4R,5S)-dethiobiotin + (sulfur carrier)-SH + 2 reduced [2Fe-2S]-[ferredoxin] + 2 S-adenosyl-L-methionine = (sulfur carrier)-H + biotin + 2 5'-deoxyadenosine + 2 L-methionine + 2 oxidized [2Fe-2S]-[ferredoxin] [RHEA:22060]

Not placed at a step:
Member: malonyl-[acyl-carrier protein] O-methyltransferase (EC 2.1.1.197). Genes: bioC (CEJ45_19890, A0A225STG8)
  malonyl-[ACP] + S-adenosyl-L-methionine = malonyl-[ACP] methyl ester + S-adenosyl-L-homocysteine [RHEA:17105]
Member: 8-amino-7-oxononanoate synthase (EC 2.3.1.47). Genes: bioF (CEJ45_07020, A0A225SWH4)
  6-carboxyhexanoyl-[ACP] + L-alanine + H(+) = (8S)-8-amino-7-oxononanoate + holo-[ACP] + CO2 [RHEA:42288]
